Clusters of the STRING functional association network
Organism: Lactuca sativa

UAA transporter family, and Solute carrier family 35 member SLC35F1/F2/F6: LSAT_1X71481, LSAT_8X53841, LSAT_8X161421, LSAT_5X46160, LSAT_3X5860, LSAT_4X26681, LSAT_5X30281, LSAT_3X139161, LSAT_1X48300, LSAT_2X25040, LSAT_8X31821, LSAT_2X100441, LSAT_5X189301, LSAT_6X56601, LSAT_3X135180, LSAT_4X8641
UDP-glucose transmembrane transport, and Sialic acid transport: LSAT_8X53841, LSAT_8X161421, LSAT_3X5860, LSAT_4X26681, LSAT_3X139161, LSAT_8X31821, LSAT_4X8641
Solute carrier family 35 member SLC35F1/F2/F6, and UDP-glucose transmembrane transporter activity: LSAT_1X71481, LSAT_5X46160, LSAT_5X30281, LSAT_5X189301, LSAT_6X56601
Mixed, incl. PAM68-like, and CNNM, transmembrane domain: LSAT_5X98420, LSAT_5X98400, LSAT_4X119401, LSAT_9X21560, LSAT_9X56781, LSAT_8X78801
Mixed, incl. OTU domain, and Negative regulation of histone H3-K9 acetylation: LSAT_5X164060, LSAT_1X51980, LSAT_5X155420, LSAT_0X33780, LSAT_8X20980, LSAT_6X31360, LSAT_5X172281, LSAT_1X64520, LSAT_3X76801, LSAT_3X76781, LSAT_2X112861, LSAT_5X52800, LSAT_8X111061, LSAT_4X165160, LSAT_5X90141, LSAT_6X4840, LSAT_4X137640, LSAT_2X72881, LSAT_6X80821, LSAT_8X150000, LSAT_3X32320, LSAT_8X42581, LSAT_8X160241, LSAT_4X22460, LSAT_4X135781, LSAT_4X133140, LSAT_8X157161, LSAT_6X38401, LSAT_8X23480, LSAT_8X74941, LSAT_8X74921, LSAT_2X99240, LSAT_2X99800, LSAT_6X88920, LSAT_0X45281, LSAT_9X20140, LSAT_2X95221, LSAT_5X88180, LSAT_2X36140, LSAT_1X33801, LSAT_7X19961, LSAT_8X59821, LSAT_4X31980
Mostly uncharacterized, incl. Negative regulation of histone H3-K9 acetylation, and Plastid translation: LSAT_0X33780, LSAT_8X20980, LSAT_6X31360, LSAT_3X76801, LSAT_3X76781, LSAT_8X111061, LSAT_6X4840, LSAT_4X137640, LSAT_2X72881, LSAT_6X80821, LSAT_3X32320, LSAT_8X42581, LSAT_8X160241, LSAT_4X135781, LSAT_4X133140, LSAT_8X157161, LSAT_8X74941, LSAT_8X74921, LSAT_2X99800, LSAT_6X88920, LSAT_5X88180, LSAT_2X36140, LSAT_1X33801, LSAT_7X19961, LSAT_8X59821, LSAT_4X31980
Mixed, incl. Negative regulation of histone H3-K9 acetylation, and B3 domain-containing protein At2g31720-like: LSAT_8X20980, LSAT_6X31360, LSAT_3X76801, LSAT_3X76781, LSAT_8X111061, LSAT_4X137640, LSAT_8X42581, LSAT_4X133140, LSAT_8X157161, LSAT_8X74941, LSAT_8X74921, LSAT_5X88180, LSAT_7X19961, LSAT_8X59821, LSAT_4X31980
Mixed, incl. Negative regulation of histone H3-K9 acetylation, and Tissue homeostasis: LSAT_6X31360, LSAT_3X76781, LSAT_8X111061, LSAT_4X137640, LSAT_8X157161, LSAT_8X74921, LSAT_5X88180, LSAT_7X19961, LSAT_8X59821, LSAT_4X31980
Mixed, incl. Methyltransferase domain, and Dipeptidyl-peptidase activity: LSAT_6X31360, LSAT_4X137640, LSAT_8X74921, LSAT_8X59821, LSAT_4X31980
Mixed, incl. In Spt5p, this domain may confer affinity for Spt4p. It possesses a RNP-like fold., and Plastid translation: LSAT_0X33780, LSAT_6X4840, LSAT_2X72881, LSAT_6X80821, LSAT_3X32320, LSAT_8X160241, LSAT_4X135781, LSAT_2X99800, LSAT_6X88920, LSAT_2X36140, LSAT_1X33801
Mixed, incl. Ternary complex factor MIP1, leucine-zipper, and Protein of unknown function DUF604: LSAT_0X33780, LSAT_6X4840, LSAT_3X32320, LSAT_4X135781, LSAT_2X99800, LSAT_1X33801
OTU domain, and Josephin domain DUBs: LSAT_5X164060, LSAT_1X51980, LSAT_5X155420, LSAT_5X172281, LSAT_1X64520, LSAT_2X112861, LSAT_5X52800, LSAT_4X165160, LSAT_5X90141, LSAT_8X150000, LSAT_4X22460, LSAT_6X38401, LSAT_8X23480, LSAT_2X99240, LSAT_0X45281, LSAT_9X20140, LSAT_2X95221
OTU domain, and Josephin domain DUBs: LSAT_5X164060, LSAT_5X155420, LSAT_5X172281, LSAT_1X64520, LSAT_4X165160, LSAT_5X90141, LSAT_6X38401, LSAT_8X23480, LSAT_2X99240, LSAT_9X20140, LSAT_2X95221
OTU-like cysteine protease: LSAT_5X164060, LSAT_5X155420, LSAT_1X64520, LSAT_4X165160, LSAT_2X95221
Mixed, incl. Surfactant metabolism, and E3 ubiquitin-protein ligase RFWD3: LSAT_8X77340, LSAT_6X24480, LSAT_6X24500, LSAT_1X91720, LSAT_6X30941, LSAT_7X17421, LSAT_5X95580, LSAT_7X43100, LSAT_5X21720, LSAT_6X18101, LSAT_9X33481, LSAT_8X109281, LSAT_2X30721, LSAT_9X30961, LSAT_3X132060, LSAT_8X82161, LSAT_9X56800, LSAT_1X107981, LSAT_9X68260, LSAT_9X68280, LSAT_5X35300, LSAT_8X20341, LSAT_7X83320, LSAT_4X139320, LSAT_7X7041, LSAT_4X88841, LSAT_4X68941, LSAT_5X178440
Mixed, incl. Surfactant metabolism, and E3 ubiquitin-protein ligase RFWD3: LSAT_6X24480, LSAT_6X24500, LSAT_1X91720, LSAT_7X17421, LSAT_5X95580, LSAT_7X43100, LSAT_5X21720, LSAT_6X18101, LSAT_9X33481, LSAT_2X30721, LSAT_3X132060, LSAT_9X56800, LSAT_1X107981, LSAT_5X35300, LSAT_7X83320, LSAT_4X139320, LSAT_7X7041, LSAT_4X88841, LSAT_5X178440
Mixed, incl. E3 ubiquitin-protein ligase RFWD3, and Surfactant metabolism: LSAT_6X24480, LSAT_6X24500, LSAT_7X17421, LSAT_5X95580, LSAT_5X21720, LSAT_6X18101, LSAT_2X30721, LSAT_3X132060, LSAT_1X107981, LSAT_7X7041, LSAT_4X88841, LSAT_5X178440
E3 ubiquitin-protein ligase RFWD3, and Surfactant metabolism: LSAT_6X24480, LSAT_6X24500, LSAT_5X95580, LSAT_5X21720, LSAT_7X7041, LSAT_5X178440
Mixed, incl. E3 ubiquitin-protein ligase RFWD3, and E3 ligase, CCCH-type zinc finger: LSAT_7X17421, LSAT_6X18101, LSAT_2X30721, LSAT_1X107981, LSAT_4X88841
Mixed, incl. Thioredoxin-like 3-1/3-2, and Carbonic anhydrase, alpha-class, conserved site: LSAT_8X77340, LSAT_9X30961, LSAT_9X68260, LSAT_9X68280, LSAT_8X20341
Wax biosynthetic process, and Cytochrome P450, E-class, group I: LSAT_4X120561, LSAT_5X55801, LSAT_7X70581, LSAT_8X27980, LSAT_4X131741, LSAT_8X31181, LSAT_7X70361, LSAT_6X102380, LSAT_6X102560, LSAT_6X102660, LSAT_8X27841, LSAT_8X27941, LSAT_5X97860, LSAT_4X137760, LSAT_5X81041, LSAT_3X36460, LSAT_3X36380, LSAT_3X36420, LSAT_7X47061, LSAT_5X52900, LSAT_8X73380, LSAT_1X18361, LSAT_1X18441, LSAT_4X25281, LSAT_4X25481, LSAT_4X25341, LSAT_3X126321, LSAT_5X130461, LSAT_8X32181, LSAT_9X70380, LSAT_5X126200, LSAT_8X7401, LSAT_0X420, LSAT_8X74200, LSAT_4X112861, LSAT_4X153500, LSAT_9X55481, LSAT_8X23721, LSAT_2X53100, LSAT_6X89820, LSAT_6X89841
Mixed, incl. Wax biosynthetic process, and Sesquiterpene biosynthetic process: LSAT_4X120561, LSAT_7X70581, LSAT_8X27980, LSAT_4X131741, LSAT_8X31181, LSAT_7X70361, LSAT_6X102380, LSAT_6X102560, LSAT_6X102660, LSAT_8X27841, LSAT_8X27941, LSAT_4X137760, LSAT_3X36380, LSAT_3X36420, LSAT_7X47061, LSAT_5X52900, LSAT_1X18361, LSAT_1X18441, LSAT_3X126321, LSAT_5X130461, LSAT_8X32181, LSAT_5X126200, LSAT_8X7401, LSAT_0X420, LSAT_8X74200, LSAT_4X153500, LSAT_9X55481, LSAT_8X23721, LSAT_2X53100
Wax biosynthetic process, and Cytochrome P450, E-class, group I: LSAT_4X120561, LSAT_7X70581, LSAT_8X27980, LSAT_4X131741, LSAT_8X27841, LSAT_8X27941, LSAT_3X36380, LSAT_3X36420, LSAT_1X18441, LSAT_3X126321, LSAT_5X130461, LSAT_5X126200, LSAT_4X153500, LSAT_9X55481, LSAT_2X53100
Mixed, incl. Wax biosynthetic process, and Phytoalexin biosynthetic process: LSAT_4X120561, LSAT_7X70581, LSAT_8X27941, LSAT_3X36380, LSAT_1X18441, LSAT_3X126321, LSAT_5X126200, LSAT_4X153500, LSAT_9X55481, LSAT_2X53100
Wax biosynthetic process, and Cytochrome P450, E-class, group I: LSAT_8X27941, LSAT_3X36380, LSAT_1X18441, LSAT_3X126321, LSAT_4X153500
Mixed, incl. Wax biosynthetic process, and Phytoalexin biosynthetic process: LSAT_4X120561, LSAT_7X70581, LSAT_5X126200, LSAT_9X55481, LSAT_2X53100
Wax biosynthetic process, and Cytochrome P450, conserved site: LSAT_8X27980, LSAT_4X131741, LSAT_8X27841, LSAT_3X36420, LSAT_5X130461
Mixed, incl. Sesquiterpene biosynthetic process, and Alkane 1-monooxygenase activity: LSAT_8X31181, LSAT_6X102380, LSAT_6X102560, LSAT_6X102660, LSAT_4X137760, LSAT_7X47061, LSAT_8X32181, LSAT_0X420, LSAT_8X74200, LSAT_8X23721
Mixed, incl. Wax biosynthetic process, and Brassinosteroid homeostasis: LSAT_8X31181, LSAT_4X137760, LSAT_7X47061, LSAT_8X32181, LSAT_0X420
Mixed, incl. Zinc finger, RanBP2-type superfamily, and Zinc finger, CCHC-type superfamily: LSAT_4X152820, LSAT_3X32780, LSAT_4X160260, LSAT_4X73921, LSAT_8X147801, LSAT_5X102961
Mostly uncharacterized, incl. Positive regulation of organ growth, and Saponin metabolic process: LSAT_5X55801, LSAT_5X97860, LSAT_5X81041, LSAT_3X36460, LSAT_8X73380, LSAT_4X25281, LSAT_4X25481, LSAT_4X25341, LSAT_9X70380, LSAT_4X112861, LSAT_6X89820, LSAT_6X89841
Mixed, incl. Cytochrome P450, E-class, group IV, and Brassinosteroid homeostasis: LSAT_5X97860, LSAT_8X73380, LSAT_4X25281, LSAT_4X25341, LSAT_6X89841
Mixed, incl. Positive regulation of organ growth, and Saponin metabolic process: LSAT_5X55801, LSAT_5X81041, LSAT_3X36460, LSAT_4X25481, LSAT_4X112861
Brassinosteroid biosynthesis: LSAT_9X61301, LSAT_8X31000, LSAT_5X155401, LSAT_3X36500, LSAT_3X77800, LSAT_3X96420, LSAT_4X94000, LSAT_8X12301, LSAT_5X122581, LSAT_4X25081, LSAT_4X25140, LSAT_5X131480, LSAT_5X133500, LSAT_5X136321, LSAT_3X75120, LSAT_3X75140, LSAT_8X57861
Brassinosteroid biosynthesis: LSAT_9X61301, LSAT_8X31000, LSAT_5X155401, LSAT_3X36500, LSAT_3X77800, LSAT_8X12301, LSAT_5X122581, LSAT_5X133500, LSAT_3X75120, LSAT_3X75140
Brassinosteroid biosynthesis: LSAT_9X61301, LSAT_5X155401, LSAT_3X77800, LSAT_5X133500, LSAT_3X75120
4,8,12-trimethyltrideca-1,3,7,11-tetraene synthase activity, and Brassinosteroid biosynthesis: LSAT_3X96420, LSAT_4X94000, LSAT_4X25140, LSAT_5X136321, LSAT_8X57861
Mixed, incl. Saponin metabolic process, and Sesquiterpene biosynthetic process: LSAT_3X4640, LSAT_5X81721, LSAT_4X25441, LSAT_4X27761, LSAT_2X16780
Mixed, incl. Wax biosynthetic process, and Carotenoid biosynthesis: LSAT_8X31081, LSAT_5X12760, LSAT_9X92340, LSAT_9X26581, LSAT_4X120380, LSAT_5X112600
Mostly uncharacterized, incl. Alkane 1-monooxygenase activity, and Glucosinolate biosynthesis: LSAT_6X51000, LSAT_8X141000, LSAT_3X4740, LSAT_8X11060, LSAT_4X25161, LSAT_4X123660, LSAT_8X40381, LSAT_1X8140, LSAT_3X111220, LSAT_8X133361, LSAT_9X70980, LSAT_1X48460, LSAT_4X68560
